Thiamine diphosphate biosynthesis in Corynebacterium frankenforstense DSM 45800

Class: Cofactor biosynthesis. Proteins placed by automatic annotation (unreviewed entries).

Sub-pathway: 4-methyl-5-(2-phosphoethyl)-thiazole from 5-(2-hydroxyethyl)-4-methylthiazole
Step 1 of 1: hydroxyethylthiazole kinase (EC 2.7.1.50). Genes: thiM (CFRA_09580, A0A1L7CUB9)
  5-(2-hydroxyethyl)-4-methylthiazole + ATP = 4-methyl-5-(2-phosphooxyethyl)-thiazole + ADP + H(+) [RHEA:24212]

Sub-pathway: thiamine phosphate from 4-amino-2-methyl-5-diphosphomethylpyrimidine and 4-methyl-5-(2-phosphoethyl)-thiazole
Step 1 of 1: thiamine phosphate synthase (EC 2.5.1.3); hydroxymethylpyrimidine kinase (EC 2.7.1.49); phosphooxymethylpyrimidine kinase (EC 2.7.4.7). Genes: CFRA_05985 (A0A1L7CSP2)
  4-methyl-5-(2-phosphooxyethyl)-thiazole + 4-amino-2-methyl-5-(diphosphooxymethyl)pyrimidine + H(+) = thiamine phosphate + diphosphate [RHEA:22328]
  2-(2-carboxy-4-methylthiazol-5-yl)ethyl phosphate + 4-amino-2-methyl-5-(diphosphooxymethyl)pyrimidine + 2 H(+) = thiamine phosphate + CO2 + diphosphate [RHEA:47848]
  2-[(2R,5Z)-2-carboxy-4-methylthiazol-5(2H)-ylidene]ethyl phosphate + 4-amino-2-methyl-5-(diphosphooxymethyl)pyrimidine + 2 H(+) = thiamine phosphate + CO2 + diphosphate [RHEA:47844]
  4-amino-5-hydroxymethyl-2-methylpyrimidine + ATP = 4-amino-2-methyl-5-(phosphooxymethyl)pyrimidine + ADP + H(+) [RHEA:23096]
  4-amino-2-methyl-5-(phosphooxymethyl)pyrimidine + ATP = 4-amino-2-methyl-5-(diphosphooxymethyl)pyrimidine + ADP [RHEA:19893]
Step 1 of 1: thiamine phosphate synthase (EC 2.5.1.3). Genes: thiE (CFRA_09575, A0A1L7CUB3)
  2-(2-carboxy-4-methylthiazol-5-yl)ethyl phosphate + 4-amino-2-methyl-5-(diphosphooxymethyl)pyrimidine + 2 H(+) = thiamine phosphate + CO2 + diphosphate [RHEA:47848]
  4-methyl-5-(2-phosphooxyethyl)-thiazole + 4-amino-2-methyl-5-(diphosphooxymethyl)pyrimidine + H(+) = thiamine phosphate + diphosphate [RHEA:22328]
  2-[(2R,5Z)-2-carboxy-4-methylthiazol-5(2H)-ylidene]ethyl phosphate + 4-amino-2-methyl-5-(diphosphooxymethyl)pyrimidine + 2 H(+) = thiamine phosphate + CO2 + diphosphate [RHEA:47844]

Sub-pathway: thiamine diphosphate from thiamine phosphate
Step 1 of 1: thiamine-phosphate kinase (EC 2.7.4.16). Genes: thiL (CFRA_06465, A0A1L7CSW9)
  thiamine phosphate + ATP = thiamine diphosphate + ADP [RHEA:15913]

Not placed at a step:
Member: glycine oxidase (EC 1.4.3.19). Genes: CFRA_07490 (A0A1L7CTH4)
  glycine + O2 + H2O = glyoxylate + H2O2 + NH4(+) [RHEA:11532]
Member: thiazole synthase (EC 2.8.1.10). Genes: thiG (CFRA_07500, A0A1L7CTI2)
  [ThiS sulfur-carrier protein]-C-terminal-Gly-aminoethanethioate + 2-iminoacetate + 1-deoxy-D-xylulose 5-phosphate = [ThiS sulfur-carrier protein]-C-terminal Gly-Gly + 2-[(2R,5Z)-2-carboxy-4-methylthiazol-5(2H)-ylidene]ethyl phosphate + 2 H2O + H(+) [RHEA:26297]
